A KEGG organism pathway
Organism: Cryptococcus neoformans var. grubii H99 (Eukaryotes > Fungi > Basidiomycetes > Tremellomycetes)
Derived from the reference map by orthology, which does not show that the pathway is active here.
Only part of this genome's gene assignments is listed here.

Genes:
- CNAG_04826: homocysteine S-methyltransferase [K00547; EC 2.1.1.10]
- CNAG_04692: thymidylate synthase [K00560; EC 2.1.1.45]
- CNAG_04601: glycine hydroxymethyltransferase [K00600; EC 2.1.2.1]

The pathway described above: Folate transport and metabolism - Cryptococcus neoformans var. grubii H99
KEGG pathway cng04981
Class: Organismal Systems > Digestive system
